Carbohydrate-active enzymes of one genome, by CAZy family (locus or protein name [GenBank protein]).
Glycoside Hydrolases (GH) in 18 proteins; GlycosylTransferases (GT) in 22 proteins; Polysaccharide Lyases (PL) in 1 proteins; Carbohydrate Esterases (CE) in 2 proteins; Carbohydrate-Binding Modules (CBM) in 6 proteins

GH1 (3): CSC52_2744 (BglA) [AWQ92414.1]; CSC52_0722 (fragment) [AWQ91698.1]; CSC52_0646 (fragment) [AWQ92580.1]
GH13 (2): CSC52_1444 (MalA) [AWQ90187.1]; CSC52_2561 (TreC) [AWQ91162.1]
GH32 (1): CSC52_0884 [AWQ91151.1]
GH73 (5): CSC52_0533 [AWQ90144.1]; CSC52_2133 [AWQ90888.1]; CSC52_1989 (AtL) [AWQ92066.1]; CSC52_0193 [AWQ91163.1]; CSC52_1176 [AWQ92473.1]
GH170 (1): CSC52_2820 [AWQ90357.1]
GHnc (6): CSC52_0270 [AWQ90456.1]; CSC52_0708 [AWQ90718.1]; CSC52_1526 (fragment) [AWQ90461.1]; CSC52_0952 [AWQ92510.1]; CSC52_1527 (fragment) [AWQ92919.1]; CSC52_0821 [AWQ91614.1]
GT2 (5): CSC52_2752 [AWQ90738.1]; CSC52_2375 (fragment) [AWQ90893.1]; CSC52_0276 (CrtQ) [AWQ92626.1]; CSC52_0170 (PgaC) [AWQ91575.1]; CSC52_2312 [AWQ92462.1]
GT4 (8): CSC52_2849 (fragment) [AWQ90416.1]; CSC52_1575 (BshA) (fragment) [AWQ90896.1]; CSC52_0189 (GtfA) [AWQ90196.1]; CSC52_2450 [AWQ90865.1]; CSC52_2449 [AWQ90245.1]; CSC52_2852 [AWQ92697.1]; CSC52_2006 (fragment) [AWQ91183.1]; CSC52_2879 [AWQ91217.1]
GT8 (1): CSC52_0190 (GtfB) [AWQ92699.1]
GT26 (1): CSC52_2379 [AWQ90457.1]
GT28 (2): CSC52_2025 (UgtP) [AWQ90876.1]; CSC52_1617 (MurG) [AWQ91005.1]
GT51 (3): CSC52_1220 [AWQ91265.1]; CSC52_1034 (MgT) [AWQ91392.1]; CSC52_1583 [AWQ91346.1]
GT119 (2): CSC52_1929 [AWQ91244.1]; CSC52_0834 [AWQ90792.1]
PL8 (1): CSC52_0633 [AWQ90203.1]
CE4 (1): CSC52_0168 (IcaB) [AWQ92645.1]
CE9 (1): CSC52_2315 (NagA) [AWQ92468.1]
CBM50 (4): CSC52_2262 [AWQ90882.1]; CSC52_0014 (SpA) [AWQ91561.1]; CSC52_1790 [AWQ91171.1]; CSC52_1554 (EbpS) [AWQ92309.1]
CBM50+CBM50 (1): CSC52_2351 [AWQ91342.1]
CBM50+CBM50+CBM50 (1): CSC52_2572 [AWQ90963.1]

Together, these records describe Staphylococcus aureus AR_0467.